Pathway: Methane metabolism - Tepiditoga spiralis
KEGG pathway ocy00680
Organism: Tepiditoga spiralis (Prokaryotes > Bacteria > Thermotogota > Tepiditoga)
Derived from the reference map by orthology, which does not show that the pathway is active here.
Class: Metabolism > Energy metabolism

Methane is metabolized principally by methanotrophs and methanogens in the global carbon cycle. Methanotrophs consume methane as the only source of carbon, while methanogens produce methane as a metabolic byproduct. Methylotrophs, which are microorganisms that can obtain energy for growth by oxidizing one-carbon compounds, such as methanol and methane, are situated between methanotrophs and methanogens. Methanogens can obtain energy for growth by converting a limited number of substrates to methane under anaerobic conditions. Three types of methanogenic pathways are known: CO2 to methane, methanol to methane, and acetate to methane. Methanogens use 2-mercaptoethanesulfonate (CoM; coenzyme M) as the terminal methyl carrier in methanogenesis and have four enzymes for CoM biosynthesis. Coenzyme B-Coenzyme M heterodisulfide reductase (Hdr), requiring for the final reaction steps of methanogenic pathway, is divided into two types: cytoplasmic HdrABC in most methanogens and membrane-bound HdrED in Methanosarcina species. In methanotrophs and methyltrophs methane is oxidized to form formaldehyde, which is at the diverging point for further oxidation to CO2 for energy source and assimilation for biosynthesis. There are three pathways that convert formaldehyde to C2 or C3 compounds: serine pathway, ribulose monophosphate pathway, and xylulose monophosphate pathway. The first two pathways are found in prokaryotes and the third is found in yeast. As a special case of methylotrophs, various amines can be used as carbon sources in trimethylamine metabolism.

Formaldehyde assimilation, ribulose monophosphate pathway (module M00345, partly present)
1. D-Ribulose 5-phosphate + Formaldehyde => D-arabino-Hex-3-ulose 6-phosphate. Reaction R05338. No gene is listed for this step.
2. D-arabino-Hex-3-ulose 6-phosphate => D-Fructose 6-phosphate. Reaction R05339. No gene is listed for this step.
3. D-Fructose 6-phosphate => D-Fructose 1,6-bisphosphate. ATP + D-Fructose 6-phosphate <=> ADP + D-Fructose 1,6-bisphosphate (R00756, EC 2.7.1.11). Catalysed by 6-phosphofructokinase 1: pfkA (OSSY52_15090); ATP-dependent phosphofructokinase / diphosphate-dependent phosphofructokinase: pfp_1 (OSSY52_01500), OSSY52_08530, pfp_2 (OSSY52_15520).
4. D-Fructose 1,6-bisphosphate <=> D-Glyceraldehyde 3-phosphate. D-Fructose 1,6-bisphosphate <=> Glycerone phosphate + D-Glyceraldehyde 3-phosphate (R01068, EC 4.1.2.13). Catalysed by fructose-bisphosphate aldolase, class II: OSSY52_00680.

Further reactions
Glycine => L-Serine. 5,10-Methylenetetrahydrofolate + Glycine + H2O <=> Tetrahydrofolate + L-Serine (R00945, EC 2.1.2.1). Catalysed by glycine hydroxymethyltransferase: glyA (OSSY52_01960).
D-Glycerate => 2-Phospho-D-glycerate. D-Glycerate + ATP <=> 2-Phospho-D-glycerate + ADP (R08572, EC 2.7.1.165). Catalysed by glycerate 2-kinase: OSSY52_04360.
2-Phospho-D-glycerate <=> Phosphoenolpyruvate. 2-Phospho-D-glycerate <=> Phosphoenolpyruvate + H2O (R00658, EC 4.2.1.11). Catalysed by enolase 1/2/3: eno (OSSY52_19620).
Acetate <=> Acetyl phosphate. ATP + Acetate <=> ADP + Acetyl phosphate (R00315, EC 2.7.2.1). Catalysed by acetate kinase: ackA_1 (OSSY52_00670), ackA_2 (OSSY52_01970).
[5-(Aminomethyl)furan-3-yl]methyl diphosphate + gamma-Glutamyltyramine => (4-{4-[2-(gamma-L-Glutamylamino)ethyl]phenoxymethyl}furan-2-yl)methanamine. [5-(Aminomethyl)furan-3-yl]methyl diphosphate + gamma-Glutamyltyramine <=> (4-{4-[2-(gamma-L-Glutamylamino)ethyl]phenoxymethyl}furan-2-yl)methanamine + Diphosphate (R11040, EC 2.5.1.131). Catalysed by (4-(4-[2-(gamma-L-glutamylamino)ethyl]phenoxymethyl)furan-2-yl)methanamine synthase: OSSY52_02120.
(2R)-O-Phospho-3-sulfolactate => (2R)-3-Sulfolactate. (2R)-O-Phospho-3-sulfolactate + H2O <=> (2R)-3-Sulfolactate + Orthophosphate (R05789, EC 3.1.3.71). Catalysed by 2-phosphosulfolactate phosphatase: comB (OSSY52_06300).
D-Fructose 1,6-bisphosphate => D-Fructose 6-phosphate. D-Fructose 1,6-bisphosphate + H2O <=> D-Fructose 6-phosphate + Orthophosphate (R00762, EC 3.1.3.11). Catalysed by fructose-1,6-bisphosphatase III: fbp (OSSY52_19610).
O-Phospho-L-serine => L-Serine. O-Phospho-L-serine + H2O <=> L-Serine + Orthophosphate (R00582, EC 3.1.3.3). Catalysed by phosphoserine phosphatase: OSSY52_16330.
L-Serine => 5,10-Methylenetetrahydromethanopterin. L-Serine + 5,6,7,8-Tetrahydromethanopterin <=> 5,10-Methylenetetrahydromethanopterin + Glycine + H2O (R09099, EC 2.1.2.1). Catalysed by glycine hydroxymethyltransferase: glyA.
2-Phospho-D-glycerate <=> 3-Phospho-D-glycerate (R01518, EC 5.4.2.11). Catalysed by 2,3-bisphosphoglycerate-dependent phosphoglycerate mutase: gpmA (OSSY52_11230).
Acetyl-CoA => Pyruvate. 2 Reduced ferredoxin + Acetyl-CoA + CO2 + 2 H+ <=> 2 Oxidized ferredoxin + Pyruvate + CoA (R01196, EC 1.2.7.1). Catalysed by pyruvate ferredoxin oxidoreductase alpha subunit: OSSY52_01080, porA (OSSY52_02790); pyruvate ferredoxin oxidoreductase beta subunit: OSSY52_01070, porB (OSSY52_02800); pyruvate ferredoxin oxidoreductase delta subunit: vorD (OSSY52_01090), porD (OSSY52_02780); pyruvate ferredoxin oxidoreductase gamma subunit: OSSY52_01100, porC (OSSY52_02770).

Compounds on the reference map, across all species
CO2; Pyruvate; Acetyl-CoA; Acetate; Oxaloacetate; Glycine; Glyoxylate; Formate; L-Serine; Formaldehyde; Phosphoenolpyruvate; L-Tyrosine; D-Fructose 6-phosphate; Tetrahydrofolate; Glycerone phosphate; D-Glyceraldehyde 3-phosphate; Methanol; 5,10-Methylenetetrahydrofolate; (S)-Malate; Hydroxypyruvate; Glycerone; 3-Phospho-D-glycerate; D-Ribulose 5-phosphate; Methylamine; Acetyl phosphate; D-Xylulose 5-phosphate; CO; D-Glycerate; 2-Oxoadipate; D-Fructose 1,6-bisphosphate; Tyramine; Dimethylamine; Trimethylamine; Sulfoacetaldehyde; 2-Phospho-D-glycerate; Methanofuran; Coenzyme F420; Formylmethanofuran; O-Phospho-L-serine; S-Formylglutathione; N-Methyl-L-glutamate; Reduced coenzyme F420; Trimethylamine N-oxide; 5,6,7,8-Tetrahydromethanopterin; 5-Formyl-5,6,7,8-tetrahydromethanopterin; Methane; 3-Phosphonooxypyruvate; Coenzyme M; 2-(Methylthio)ethanesulfonate; 5,10-Methenyltetrahydromethanopterin; L-Malyl-CoA; 5,10-Methylenetetrahydromethanopterin; 5-Methyl-5,6,7,8-tetrahydromethanopterin; Coenzyme B; 5-Amino-6-(1-D-ribitylamino)uracil; Coenzyme M 7-mercaptoheptanoylthreonine-phosphate heterodisulfide; 3-Sulfopyruvate; D-arabino-Hex-3-ulose 6-phosphate; (2R)-O-Phospho-3-sulfolactate; (2R)-3-Sulfolactate; S-(Hydroxymethyl)glutathione; (R)-(Homo)2-citrate; 2-Oxopimelate; 2-Oxosuberate; 7-Oxoheptanoic acid; 7-Mercaptoheptanoic acid; 7-Mercaptoheptanoylthreonine; (-)-threo-Iso(homo)2-citrate; (R)-(Homo)3-citrate; (-)-threo-Iso(homo)3-citrate; 5-Methyl-H4SPT; Tetrahydrosarcinapterin; Coenzyme F420-3; Coenzyme F420-1; Coenzyme F420-0; 7,8-Didemethyl-8-hydroxy-5-deazariboflavin; (2S)-Lactyl-2-diphospho-5'-guanosine; (2S)-2-Phospholactate; cis-(Homo)2-aconitate; cis-(Homo)3-aconitate; gamma-Glutamyltyramine; (5-Formylfuran-3-yl)methyl phosphate; [5-(Aminomethyl)furan-3-yl]methyl phosphate; [5-(Aminomethyl)furan-3-yl]methyl diphosphate; (4-{4-[2-(gamma-L-Glutamylamino)ethyl]phenoxymethyl}furan-2-yl)methanamine; 5-Amino-5-(4-hydroxybenzyl)-6-(D-ribitylimino)-5,6-dihydrouracil; Dehydro coenzyme F420-0; Enolpyruvoyl-2-diphospho-5'-guanosine

Related pathways
Glycolysis / Gluconeogenesis; Pentose phosphate pathway; Glycine, serine and threonine metabolism; Lysine biosynthesis; Glyoxylate and dicarboxylate metabolism; Other carbon fixation pathways; Riboflavin metabolism; Folate biosynthesis; Nitrogen metabolism; Sulfur metabolism
